Aromatic amino acid biosynthesis in Thermanaeromonas toyohensis ToBE

Genome GCF_900176005.1 (Clostridia); 18 of 23 orthologous groups present.

- AroGA, 3-deoxy-D-arabino-heptulosonate 7-phosphate (DAHP) synthase (COG2876; EC 2.5.1.54): B9A14_RS11530 (WP_084665831.1, 342 aa), B9A14_RS16715 (WP_084666938.1, 366 aa)
- AroB, 3-dehydroquinate synthetase (COG0337; EC 4.2.3.4): B9A14_RS12380 (WP_084666002.1, 358 aa)
- AroQ, 3-dehydroquinate dehydratase (COG0757; EC 4.2.1.10): B9A14_RS12305 (WP_084665976.1, 147 aa)
- AroE, Shikimate 5-dehydrogenase (COG0169; EC 1.1.1.25): B9A14_RS12395 (WP_084666008.1, 283 aa)
- AroK, Shikimate kinase (COG0703; EC 2.7.1.71): B9A14_RS12385 (WP_084666004.1, 173 aa)
- AroA, 5-enolpyruvylshikimate-3-phosphate synthase (COG0128; EC 2.5.1.19): B9A14_RS11510 (WP_084665828.1, 427 aa)
- AroC, Chorismate synthase (COG0082; EC 4.2.3.5): B9A14_RS12390 (WP_084666006.1, 383 aa)
- AroH, Chorismate mutase AroH (COG4401; EC 5.4.99.5): B9A14_RS11570 (WP_084665838.1, 119 aa)
- PheA2, Prephenate dehydratase (COG0077; EC 4.2.1.51): B9A14_RS11525 (WP_084665830.1, 287 aa)
- TyrA, Prephenate dehydrogenase (COG0287; EC 1.3.1.12): B9A14_RS11520 (WP_084665829.1, 366 aa)
- TrpE, Anthranilate/para-aminobenzoate synthases component I (COG0147): B9A14_RS11565 (WP_084665837.1, 510 aa), B9A14_RS14905 (WP_084666626.1, 473 aa)
- PabA, Anthranilate/para-aminobenzoate synthase component II (glutamine amidotransferase) (COG0512): B9A14_RS11560 (WP_084665836.1, 188 aa)
- TrpD, Anthranilate phosphoribosyltransferase glycosyltransferase domain (COG0547; EC 2.4.2.18): B9A14_RS11555 (WP_084665835.1, 338 aa)
- TrpF, Phosphoribosylanthranilate isomerase (COG0135; EC 5.3.1.24): B9A14_RS11545 (WP_231967724.1, 217 aa)
- TrpC, Indole-3-glycerol phosphate synthase (COG0134; EC 4.1.1.48): B9A14_RS11550 (WP_084665834.1, 266 aa)
- TrpA, Tryptophan synthase alpha chain (COG0159; EC 4.2.1.20): B9A14_RS11535 (WP_231967722.1, 268 aa)
- TrpB, Tryptophan synthase beta chain (COG0133; EC 4.2.1.20): B9A14_RS11540 (WP_084665832.1, 397 aa)
- TrpB2, Predicted alternative tryptophan synthase beta-subunit (paralog of TrpB) (COG1350; EC 4.2.1.20): B9A14_RS01240 (WP_084663253.1, 443 aa)
Not found in this genome: AroG1 (COG0722), AroG2 (COG3200), AroD (COG0710), AroK2 (COG1685), PheA (COG1605)
